Urea degradation in Sulfitobacter sabulilitoris

Class: Nitrogen metabolism. Proteins placed by automatic annotation (unreviewed entries).

Sub-pathway: CO(2) and NH(3) from urea (urease route)
Step 1 of 1: urease (EC 3.5.1.5). Genes: ureB (FDT80_13850, A0A5S3PD76), ureC (FDT80_13845, A0A5S3PD79), ureA (FDT80_13855, A0A5S3PIL9)
  urea + 2 H2O + H(+) = hydrogencarbonate + 2 NH4(+) [RHEA:20557]
